MapMan bin: Solute transport > carrier-mediated transport > APC superfamily > borate transporter (BOR)
Species: Oryza sativa Kitaake
Database: MapMan bin assignment (PLAZA 5.0)
Identifier: 24.2.3.6
Parent bin: Solute transport > carrier-mediated transport > APC superfamily

Genes assigned to this bin (4):
- OsKitaake01g053700
- OsKitaake01g053600
- OsKitaake05g054600
- OsKitaake12g179900
